10089 (GEMsforTrophicLevels): Beta oxidation of unsaturated fatty acids (n-9) (mitochondrial)
Organism: Mus caroli
21 reactions and 15 genes.

1. Medium-Chain Acyl Coenzyme A Dehydrogenase (HMR_3218), EC 1.3.8.7, 1.3.8.8, 1.3.8.9, 1.3.99.-
   (13Z)-docosenoyl-CoA + FAD => FADH2 + trans,cis-2,13-docosadienoyl-CoA  (mitochondria)
   Genes: Acadl or Acadvl or Acad9 or Acadm

2. Enoyl Coenzyme A Hydratase (HMR_3219), EC 4.2.1.17
   H2O + trans,cis-2,13-docosadienoyl-CoA => 3(S)-hydroxy-13-cis-docosenoyl-CoA  (mitochondria)
   Genes: Ehhadh and Hadha and Echs1

3. 3-Hydroxyacyl Coenzyme A Dehydrogenase (HMR_3220), EC 1.1.1.35, 1.1.1.211
   3(S)-hydroxy-13-cis-docosenoyl-CoA + NAD+ => 3-oxo-13cis-docosenoyl-CoA + H+ + NADH  (mitochondria)
   Genes: Hadh and Hadha and Hsd17b10

4. Acetyl Coenzyme A C-Acyltransferase (HMR_3221), EC 2.3.1.16, 1.1.1.211
   3-oxo-13cis-docosenoyl-CoA + CoA => (11Z)-eicosenoyl-CoA + acetyl-CoA  (mitochondria)
   Genes: Acaa2 and Hadha and Hadhb

5. Medium-Chain Acyl Coenzyme A Dehydrogenase (HMR_3222), EC 1.3.8.7, 1.3.8.8, 1.3.8.9, 1.3.99.-
   (11Z)-eicosenoyl-CoA + FAD => FADH2 + trans,cis-2,11-eicosadienoyl-CoA  (mitochondria)
   Genes: Acadl or Acadvl or Acad9 or Acadm

6. Enoyl Coenzyme A Hydratase (HMR_3223), EC 4.2.1.17
   H2O + trans,cis-2,11-eicosadienoyl-CoA => 3(S)-hydroxy-11-cis-eicosenoyl-CoA  (mitochondria)
   Genes: Ehhadh and Hadha and Echs1

7. 3-Hydroxyacyl Coenzyme A Dehydrogenase (HMR_3224), EC 1.1.1.35, 1.1.1.211
   3(S)-hydroxy-11-cis-eicosenoyl-CoA + NAD+ => 3-oxo-11-cis-eicosenoyl-CoA + H+ + NADH  (mitochondria)
   Genes: Hadh and Hadha and Hsd17b10

8. Acetyl Coenzyme A C-Acyltransferase (HMR_3225), EC 2.3.1.16, 1.1.1.211
   3-oxo-11-cis-eicosenoyl-CoA + CoA => acetyl-CoA + oleoyl-CoA  (mitochondria)
   Genes: Acaa2 and Hadha and Hadhb

9. HMR_3226, EC 1.3.8.7, 1.3.8.8, 1.3.8.9, 1.3.99.-
   FAD + oleoyl-CoA => FADH2 + trans,cis-octadeca-2,9-dienoyl-CoA  (mitochondria)
   Genes: Acadl or Acadvl or Acad9 or Acadm

10. HMR_3227, EC 4.2.1.17
   H2O + trans,cis-octadeca-2,9-dienoyl-CoA => (S)-3-hydroxyoleyleoyl-CoA  (mitochondria)
   Genes: Ehhadh and Hadha and Echs1

11. HMR_3228, EC 1.1.1.35, 1.1.1.211
   (S)-3-hydroxyoleyleoyl-CoA + NAD+ => 3-oxooleoyl-CoA + H+ + NADH  (mitochondria)
   Genes: Hadh and Hadha and Hsd17b10

12. Acetyl Coenzyme A C-Acyltransferase (HMR_3229), EC 2.3.1.16, 1.1.1.211
   3-oxooleoyl-CoA + CoA => 7-hexadecenoyl-CoA + acetyl-CoA  (mitochondria)
   Genes: Acaa2 and Hadha and Hadhb

13. Medium-Chain Acyl Coenzyme A Dehydrogenase (HMR_3230), EC 1.3.8.7, 1.3.8.8, 1.3.8.9, 1.3.99.-
   7-hexadecenoyl-CoA + FAD => FADH2 + trans,cis-hexadeca-2,7-dienoyl-CoA  (mitochondria)
   Genes: Acadl or Acadvl or Acad9 or Acadm
   Evidence: PMID 1047780, 8973539, 11135616

14. Enoyl Coenzyme A Hydratase (HMR_3231), EC 4.2.1.17
   H2O + trans,cis-hexadeca-2,7-dienoyl-CoA => (S)-3-hydroxy-7-hexadecenoyl-CoA  (mitochondria)
   Genes: Ehhadh and Hadha and Echs1
   Evidence: PMID 9920399, 10407780, 9568246, 7923814

15. 3-Hydroxyacyl Coenzyme A Dehydrogenase (HMR_3232), EC 1.1.1.35, 1.1.1.211
   (S)-3-hydroxy-7-hexadecenoyl-CoA + NAD+ => 3-oxo-7-hexadecenoyl-CoA + H+ + NADH  (mitochondria)
   Genes: Hadh and Hadha and Hsd17b10
   Evidence: PMID 7923814, 8319713, 11427448, 9920399

16. Acetyl Coenzyme A C-Acyltransferase (HMR_3233), EC 2.3.1.16, 1.1.1.211
   3-oxo-7-hexadecenoyl-CoA + CoA => 5-tetradecenoyl-CoA + acetyl-CoA  (mitochondria)
   Genes: Acaa2 and Hadha and Hadhb
   Evidence: PMID 7923814, 9920399, 9568246

17. Medium-Chain Acyl Coenzyme A Dehydrogenase (HMR_3234), EC 1.3.8.7, 1.3.8.8, 1.3.8.9, 1.3.99.-
   5-tetradecenoyl-CoA + FAD => FADH2 + trans,cis-myristo-2,5-dienoyl-CoA  (mitochondria)
   Genes: Acadl or Acadvl or Acad9 or Acadm
   Evidence: PMID 1047780, 8973539, 11135616

18. Enoyl Coenzyme A Hydratase (HMR_3235), EC 4.2.1.17
   H2O + trans,cis-myristo-2,5-dienoyl-CoA => cis-(3S)-hydroxytetradec-5-enoyl-CoA  (mitochondria)
   Genes: Ehhadh and Hadha and Echs1
   Evidence: PMID 9568246, 7923814, 9920399, 10407780

19. 3-Hydroxyacyl Coenzyme A Dehydrogenase (HMR_3236), EC 1.1.1.35, 1.1.1.211
   cis-(3S)-hydroxytetradec-5-enoyl-CoA + NAD+ => 3-oxomyrist-5-enoyl-CoA + H+ + NADH  (mitochondria)
   Genes: Hadh and Hadha and Hsd17b10
   Evidence: PMID 8319713, 11427448, 9920399, 7923814

20. Acetyl Coenzyme A C-Acyltransferase (HMR_3237), EC 2.3.1.16, 1.1.1.211
   3-oxomyrist-5-enoyl-CoA + CoA => (3Z)-dodecenoyl-CoA + acetyl-CoA  (mitochondria)
   Genes: Acaa2 and Hadha and Hadhb
   Evidence: PMID 9920399, 9568246, 7923814

21. HMR_3239, EC 5.3.3.8, 5.3.3.-
   (2E)-dodecenoyl-CoA <=> (3Z)-dodecenoyl-CoA  (mitochondria)
   Genes: LOC110307920 or LOC110308239 or MGP_CAROLIEiJ_G0021183 or Ech1
   Evidence: PMID 8486162

Genes: Acadl, Acadvl, Acad9, Acadm, Ehhadh, Hadha, Echs1, Hadh, Hsd17b10, Acaa2, Hadhb, LOC110307920, LOC110308239, MGP_CAROLIEiJ_G0021183, Ech1